Pathway: Nitrogen metabolism - Cedecea lapagei
KEGG pathway clap00910
Organism: Cedecea lapagei (Prokaryotes > Bacteria > Enterobacteria > Cedecea)
Genes are placed on KEGG's reference pathway by orthology. The organism may not use every step.
Class: Metabolism > Energy metabolism

[Dissimilatory nitrate reduction, nitrate => ammonia (module M00530, complete in this genome)]
1) Nitrate => Nitrite. Nitrite + Acceptor + H2O <=> Nitrate + Reduced acceptor (R00798, EC 1.7.99.-). Catalysed by nitrate reductase / nitrite oxidoreductase, alpha subunit: narG (NCTC11466_01971); nitrate reductase / nitrite oxidoreductase, beta subunit: narH (NCTC11466_01970); assimilatory nitrate reductase catalytic subunit: narB (NCTC11466_02294); nitrate reductase gamma subunit: narI (NCTC11466_01968); nitrate reductase (cytochrome): napA (NCTC11466_01151); nitrate reductase (cytochrome), electron transfer subunit: napB (NCTC11466_01154). Alternatively: Nitrate + Hydroquinone <=> Nitrite + Quinone + H2O (R09497, EC 1.7.5.1). Catalysed by nitrate reductase / nitrite oxidoreductase, alpha subunit: narG; nitrate reductase / nitrite oxidoreductase, beta subunit: narH; nitrate reductase gamma subunit: narI. Alternatively: 2 Ferrocytochrome + Nitrate <=> 2 Ferricytochrome + Nitrite + H2O (R03071, EC 1.9.6.1). Catalysed by nitrate reductase (cytochrome): napA.
2) Nitrite => Ammonia. Ammonia + 3 NAD+ + 2 H2O <=> Nitrite + 3 NADH + 3 H+ (R00787, EC 1.7.1.15, 1.7.1.4). Catalysed by nitrite reductase [NAD(P)H]: rubB (NCTC11466_02293); nitrite reductase (NADH) large subunit: norW_1 (NCTC11466_00192); nitrite reductase (NADH) small subunit: nirD (NCTC11466_00191).

[Further reactions]
  Nitrite => Ammonia. Ammonia + 3 NADP+ + 2 H2O <=> Nitrite + 3 NADPH + 3 H+ (R00789, EC 1.7.1.4). Catalysed by nitrite reductase [NAD(P)H]: rubB.
  Carbamoyl phosphate => Carbamate. ATP + Carbamate <=> ADP + Carbamoyl phosphate (R01395, EC 2.7.2.2). Catalysed by carbamate kinase: arcC1 (NCTC11466_00403).
  Ammonia => L-Glutamine. ATP + L-Glutamate + Ammonia <=> ADP + Orthophosphate + L-Glutamine (R00253, EC 6.3.1.2). Catalysed by glutamine synthetase: glnA (NCTC11466_04593).
  L-Glutamate <=> Ammonia. L-Glutamate + NADP+ + H2O <=> 2-Oxoglutarate + Ammonia + NADPH + H+ (R00248, EC 1.4.1.13, 1.4.1.4). Catalysed by glutamate dehydrogenase (NADP+): gdhA (NCTC11466_03405); glutamate synthase (NADPH) large chain: gltB (NCTC11466_00320); glutamate synthase (NADPH) small chain: gltD_1 (NCTC11466_00319).
  L-Glutamine => L-Glutamate. 2 L-Glutamate + NADP+ <=> L-Glutamine + 2-Oxoglutarate + NADPH + H+ (R00114, EC 1.4.1.13). Catalysed by glutamate synthase (NADPH) large chain: gltB; glutamate synthase (NADPH) small chain: gltD_1.
  CO2 => HCO3-. HCO3- + H+ <=> CO2 + H2O (R10092, EC 4.2.1.1). Catalysed by carbonic anhydrase: cynT (NCTC11466_02000), can (NCTC11466_03795); carbonic anhydrase: cah (NCTC11466_00283).
  Hydroxylamine => Ammonia. Ammonia + NAD+ + H2O <=> Hydroxylamine + NADH + H+ (R00143, EC 1.7.99.1). Catalysed by hydroxylamine reductase: hcp (NCTC11466_03067).
  2-Nitropropane => Nitrite. Ethylnitronate + Oxygen + Reduced FMN <=> Acetaldehyde + Nitrite + FMN + H2O (R00025, EC 1.13.12.16). Catalysed by nitronate monooxygenase: NCTC11466_02279.

[Other genes on the map]
  narK (NCTC11466_01972): Nitrite facilitator 1 [K02575]
  nrtA (NCTC11466_02290): Nitrate transport protein NrtA precursor [K15576]
  cmpB (NCTC11466_02291): Bicarbonate transport system permease protein CmpB [K15577]
  cmpC (NCTC11466_02292): Bicarbonate transport ATP-binding protein CmpC [K15578; EC 7.3.2.4]

[Modules complete in this genome]
  Assimilatory nitrate reduction, nitrate => ammonia (M00531)
  Dissimilatory nitrate reduction, nitrate => ammonia (M00530)
